One subsystem of AGORA2 Erwinia psidii IBSBF 435, a genome-scale metabolic model of Erwinia psidii IBSBF 435, version 2.01: 4 reactions and 5 genes.

- Adenine + 5-Phospho-alpha-D-ribose 1-diphosphate -> AMP + Diphosphate in the cytosol. Adenine Phosphoribosyltransferase (EC 2.4.2.7, 2.4.2.8), encoded by Erwinia_psidii_IBSBF_435__.RAST.CDS.2050. Rhea 16612; KEGG R00190; MetaNetX MNXR95482.
- Guanine + 5-Phospho-alpha-D-ribose 1-diphosphate -> GMP + Diphosphate in the cytosol. Guanine Phosphoribosyltransferase (EC 2.4.2.22, 2.4.2.7, 2.4.2.8), encoded by Erwinia_psidii_IBSBF_435__.RAST.CDS.3936 or Erwinia_psidii_IBSBF_435__.RAST.CDS.1899. Rhea 25427; KEGG R01229; MetaNetX MNXR100409.
- Hypoxanthine + 5-Phospho-alpha-D-ribose 1-diphosphate -> IMP + Diphosphate in the cytosol. Hypoxanthine Phosphoribosyltransferase (Hypoxanthine) (EC 2.4.2.8), encoded by Erwinia_psidii_IBSBF_435__.RAST.CDS.3936. Rhea 17976; KEGG R01132; MetaNetX MNXR100752.
- 5-Phospho-alpha-D-ribose 1-diphosphate + uracil -> Diphosphate + UMP in the cytosol. uracil phosphoribosyltransferase (EC 2.4.2.9), encoded by (Erwinia_psidii_IBSBF_435__.RAST.CDS.4387 or Erwinia_psidii_IBSBF_435__.RAST.CDS.466) and unknown gene. KEGG R00966; MetaNetX MNXR105142.

Subsystem: Nucleotide salvage pathway